GDP-L-fucose biosynthesis via de novo pathway in Sulfitobacter marinus

Class: Nucleotide-sugar biosynthesis. Proteins placed by automatic annotation (unreviewed entries).

Sub-pathway: GDP-L-fucose from GDP-alpha-D-mannose
Step 2 of 2: GDP-L-fucose synthase (EC 1.1.1.271). Genes: fcl (SAMN04488040_3317, A0A1I6VHP6)
  GDP-beta-L-fucose + NADP(+) = GDP-4-dehydro-alpha-D-rhamnose + NADPH + H(+) [RHEA:18885]
